AGORA2 Coprococcus comes ATCC 27758: CoA synthesis
Organism: Coprococcus comes ATCC 27758
10 reactions and 9 genes.

- apoprotein + CoA => acyl carrier protein + H+ + adenosine 3,5-bismonophosphate(4-) in the cytosol. acyl-carrier protein synthase (EC 2.7.8.7), no gene assigned. MetaNetX MNXR81542.
- 2-Dehydropantoate + H+ + NADPH => NADP+ + (R)-Pantoate in the cytosol. 2-dehydropantoate 2-reductase (EC 1.1.1.169), encoded by 470146.3.266.peg or 470146.3.456.peg or 470146.3.950.peg.
- beta-alanine + ATP + (R)-Pantoate => AMP + H+ + (R)-Pantothenate + Diphosphate in the cytosol. pantothenate synthase (EC 6.3.2.1), encoded by 470146.3.1938.peg. MetaNetX MNXR4088.
- ATP + (R)-Pantothenate => D-4-Phosphopantothenate + ADP + H+ in the cytosol. Pantothenate Kinase (EC 2.7.1.33), encoded by 470146.3.1358_9.peg. Rhea 16376; KEGG R03018; MetaNetX MNXR103050.
- D-4-Phosphopantothenate + ATP + L-cysteine => N-((R)-4-Phosphopantothenoyl)-L-cysteine + AMP + H+ + Diphosphate in the cytosol. Phosphopantothenate-Cysteine Ligase (EC 6.3.2.-, 6.3.2.5), encoded by 470146.3.peg.1356. Rhea 25159; KEGG R04230; MetaNetX MNXR103120.
- N-((R)-4-Phosphopantothenoyl)-L-cysteine + H+ => CO2 + Pantetheine 4-phosphate in the cytosol. Phosphopantothenoylcysteine Decarboxylase (EC 4.1.1.36), encoded by 470146.3.1356.peg. Rhea 16796; KEGG R03269; MetaNetX MNXR103098.
- ATP + H+ + Pantetheine 4-phosphate => Dephospho-CoA + Diphosphate in the cytosol. Phosphopantetheine Adenylyltransferase (Ec 2.7.7.3), encoded by 470146.3.985_15.peg. MetaNetX MNXR4514.
- ATP + Dephospho-CoA => ADP + CoA + H+ in the cytosol. Dephospho Coenzyme A Kinase (EC 2.7.1.24), encoded by 470146.3.1694_12.peg. Rhea 18248; KEGG R00130; MetaNetX MNXR97762.
- ATP + pantetheine <=> ADP + H+ + Pantetheine 4-phosphate in the cytosol. ATP:Pantothenate 4-Phosphotransferase (EC 2.7.1.33), encoded by 470146.3.1358_9.peg. MetaNetX MNXR5843.
- D-4-Phosphopantothenate + CTP + L-cysteine => N-((R)-4-Phosphopantothenoyl)-L-cysteine + CMP + H+ + Diphosphate in the cytosol. (R)-4-Phosphopantothenate:L-Cysteine Ligase Ec:6.3.2.5, encoded by 470146.3.1356.peg. MetaNetX MNXR4400.